Glutamate degradation

Organism: Brassica napus
Source: Plant Reactome R-BNA-1119458; GO: GABA shunt (GO:0006540)

Inferred computationally, by protein orthology, from the curated rice pathway; names of forms and residue numbers follow that pathway's proteins.

Parent pathway: Amino acid catabolism

Steps (the source gives no order):

Step 1. Formation of GABA
Equation: L-Glu -> CO2 + GABA
Location: cytosol
Catalysed by: GSBRNA2T00147340001, glutamate decarboxylase activity (EC 4.1.1.15)
Where:
  L-Glu = L-glutamate(1-)
  GABA = gamma-aminobutyric acid zwitterion

Step 2. Formation of succinate
Equation: H2O + NAD+ [mitochondrial matrix] + SUCCSA [mitochondrial matrix] -> SUCCA [mitochondrial matrix] + NADH [mitochondrial matrix]
Catalysed by: Homologues of Succinate-semialdehyde dehydrogenase [mitochondrion], succinate-semialdehyde dehydrogenase (NAD+) activity (EC 1.2.1.24)
Where:
  SUCCSA = 4-oxobutanoate
  SUCCA = succinate(2-)
  Homologues of Succinate-semialdehyde dehydrogenase = any of GSBRNA2T00148100001, GSBRNA2T00146351001

Members (3): GSBRNA2T00146351001, GSBRNA2T00147340001, GSBRNA2T00148100001